KDO(2)-lipid A biosynthesis in Cocleimonas flava

Class: Glycolipid biosynthesis. Proteins placed by automatic annotation (unreviewed entries).

Other members. Genes: acpP (EV695_1361, A0A4R1EZE4)
